A KEGG organism pathway
Organism: Actinobacillus indolicus (Prokaryotes > Bacteria > other Gammaproteobacteria > Actinobacillus)
The steps and any description are KEGG's general ones. This genome's genes are matched to them by orthology.

Reaction sequence 1:
1. 5-Phospho-alpha-D-ribose 1-diphosphate + L-Glutamine => 5-Phosphoribosylamine. 5-Phosphoribosylamine + Diphosphate + L-Glutamate <=> L-Glutamine + 5-Phospho-alpha-D-ribose 1-diphosphate + H2O (R01072, EC 2.4.2.14). Catalysed by amidophosphoribosyltransferase: purF (EXH44_09580).
2. 5-Phosphoribosylamine => 5'-Phosphoribosylglycinamide. ATP + 5-Phosphoribosylamine + Glycine <=> ADP + Orthophosphate + 5'-Phosphoribosylglycinamide (R04144, EC 6.3.4.13). Catalysed by phosphoribosylamine---glycine ligase: purD (EXH44_02785).
3. 5'-Phosphoribosylglycinamide => 5'-Phosphoribosyl-N-formylglycinamide. 10-Formyltetrahydrofolate + 5'-Phosphoribosylglycinamide <=> Tetrahydrofolate + 5'-Phosphoribosyl-N-formylglycinamide (R04325, EC 2.1.2.2). Catalysed by phosphoribosylglycinamide formyltransferase 1: purN (EXH44_09165). Alternatively: Formate + ATP + 5'-Phosphoribosylglycinamide <=> ADP + Orthophosphate + 5'-Phosphoribosyl-N-formylglycinamide (R06974, EC 6.3.1.21). Catalysed by phosphoribosylglycinamide formyltransferase 2: purT (EXH44_02350).
4. 5'-Phosphoribosyl-N-formylglycinamide => 2-(Formamido)-N1-(5'-phosphoribosyl)acetamidine. ATP + 5'-Phosphoribosyl-N-formylglycinamide + L-Glutamine + H2O <=> ADP + Orthophosphate + 2-(Formamido)-N1-(5'-phosphoribosyl)acetamidine + L-Glutamate (R04463, EC 6.3.5.3). Catalysed by phosphoribosylformylglycinamidine synthase: purL (EXH44_06960).
5. 2-(Formamido)-N1-(5'-phosphoribosyl)acetamidine => Aminoimidazole ribotide. ATP + 2-(Formamido)-N1-(5'-phosphoribosyl)acetamidine <=> ADP + Orthophosphate + Aminoimidazole ribotide (R04208, EC 6.3.3.1). Catalysed by phosphoribosylformylglycinamidine cyclo-ligase: purM (EXH44_09170).
6. Aminoimidazole ribotide => 5-Carboxyamino-1-(5-phospho-D-ribosyl)imidazole. ATP + Aminoimidazole ribotide + HCO3- <=> ADP + Orthophosphate + 5-Carboxyamino-1-(5-phospho-D-ribosyl)imidazole (R07404, EC 6.3.4.18). Catalysed by 5-(carboxyamino)imidazole ribonucleotide synthase: purK (EXH44_00120).
7. 5-Carboxyamino-1-(5-phospho-D-ribosyl)imidazole <=> 1-(5-Phospho-D-ribosyl)-5-amino-4-imidazolecarboxylate (R07405, EC 5.4.99.18). Catalysed by 5-(carboxyamino)imidazole ribonucleotide mutase: purE (EXH44_00130).
8. 1-(5-Phospho-D-ribosyl)-5-amino-4-imidazolecarboxylate <=> 1-(5'-Phosphoribosyl)-5-amino-4-(N-succinocarboxamide)-imidazole. ATP + 1-(5-Phospho-D-ribosyl)-5-amino-4-imidazolecarboxylate + L-Aspartate <=> ADP + Orthophosphate + 1-(5'-Phosphoribosyl)-5-amino-4-(N-succinocarboxamide)-imidazole (R04591, EC 6.3.2.6). Catalysed by phosphoribosylaminoimidazole-succinocarboxamide synthase: EXH44_07830.
9. 1-(5'-Phosphoribosyl)-5-amino-4-(N-succinocarboxamide)-imidazole <=> 1-(5'-Phosphoribosyl)-5-amino-4-imidazolecarboxamide. 1-(5'-Phosphoribosyl)-5-amino-4-(N-succinocarboxamide)-imidazole <=> Fumarate + 1-(5'-Phosphoribosyl)-5-amino-4-imidazolecarboxamide (R04559, EC 4.3.2.2). Catalysed by adenylosuccinate lyase: purB (EXH44_00755), EXH44_01855.
10. 1-(5'-Phosphoribosyl)-5-amino-4-imidazolecarboxamide => 1-(5'-Phosphoribosyl)-5-formamido-4-imidazolecarboxamide. 10-Formyltetrahydrofolate + 1-(5'-Phosphoribosyl)-5-amino-4-imidazolecarboxamide <=> Tetrahydrofolate + 1-(5'-Phosphoribosyl)-5-formamido-4-imidazolecarboxamide (R04560, EC 2.1.2.3). Catalysed by phosphoribosylaminoimidazolecarboxamide formyltransferase / IMP cyclohydrolase: purH (EXH44_10250).
11. 1-(5'-Phosphoribosyl)-5-formamido-4-imidazolecarboxamide <=> IMP. IMP + H2O <=> 1-(5'-Phosphoribosyl)-5-formamido-4-imidazolecarboxamide (R01127, EC 3.5.4.10). Catalysed by phosphoribosylaminoimidazolecarboxamide formyltransferase / IMP cyclohydrolase: purH.

Reaction sequence 2:
1. IMP => Xanthosine 5'-phosphate. IMP + NAD+ + H2O <=> Xanthosine 5'-phosphate + NADH + H+ (R01130, EC 1.1.1.205). Catalysed by IMP dehydrogenase: guaB (EXH44_10730).
2. Xanthosine 5'-phosphate => GMP. ATP + Xanthosine 5'-phosphate + Ammonia <=> AMP + Diphosphate + GMP (R01230, EC 6.3.5.2). Catalysed by GMP synthase (glutamine-hydrolysing): guaA (EXH44_10715). Alternatively: ATP + Xanthosine 5'-phosphate + L-Glutamine + H2O <=> AMP + Diphosphate + GMP + L-Glutamate (R01231, EC 6.3.5.2). Catalysed by GMP synthase (glutamine-hydrolysing): guaA.
3. GMP <=> GDP. ATP + GMP <=> ADP + GDP (R00332, EC 2.7.4.8). Catalysed by guanylate kinase: EXH44_08905.
4. GDP <=> GTP. ATP + GDP <=> ADP + GTP (R00330, EC 2.7.4.6). Catalysed by nucleoside-diphosphate kinase: EXH44_03250.

Reaction sequence 3:
1. IMP => N6-(1,2-Dicarboxyethyl)-AMP. GTP + IMP + L-Aspartate <=> GDP + Orthophosphate + N6-(1,2-Dicarboxyethyl)-AMP (R01135, EC 6.3.4.4). Catalysed by adenylosuccinate synthase: purA (EXH44_08690).
2. N6-(1,2-Dicarboxyethyl)-AMP => AMP. N6-(1,2-Dicarboxyethyl)-AMP <=> Fumarate + AMP (R01083, EC 4.3.2.2). Catalysed by adenylosuccinate lyase: purB, EXH44_01855.
3. AMP <=> ADP. ATP + AMP <=> 2 ADP (R00127, EC 2.7.4.3). Catalysed by adenylate kinase: EXH44_02840.
4. ADP <=> ATP. ATP + NDP <=> ADP + Nucleoside triphosphate (R00331, EC 2.7.4.6). Catalysed by nucleoside-diphosphate kinase: EXH44_03250.

Reaction sequence 4:
1. ADP => dADP. dADP + Thioredoxin disulfide + H2O <=> Thioredoxin + ADP (R02017, EC 1.17.4.1). Catalysed by ribonucleoside-diphosphate reductase alpha chain: EXH44_03820; ribonucleoside-diphosphate reductase beta chain: EXH44_03825.
2. dADP <=> dATP. ATP + dADP <=> ADP + dATP (R01137, EC 2.7.4.6). Catalysed by nucleoside-diphosphate kinase: EXH44_03250.
3. New starting compound: GDP => dGDP. dGDP + Thioredoxin disulfide + H2O <=> GDP + Thioredoxin (R02019, EC 1.17.4.1). Catalysed by ribonucleoside-diphosphate reductase alpha chain: EXH44_03820; ribonucleoside-diphosphate reductase beta chain: EXH44_03825.
4. dGDP <=> dGTP. ATP + dGDP <=> ADP + dGTP (R01857, EC 2.7.4.6). Catalysed by nucleoside-diphosphate kinase: EXH44_03250.
5. New starting compound: CDP => dCDP. dCDP + Thioredoxin disulfide + H2O <=> Thioredoxin + CDP (R02024, EC 1.17.4.1). Catalysed by ribonucleoside-diphosphate reductase alpha chain: EXH44_03820; ribonucleoside-diphosphate reductase beta chain: EXH44_03825.
6. dCDP => dCTP. ATP + dCDP <=> ADP + dCTP (R02326, EC 2.7.4.6). Catalysed by nucleoside-diphosphate kinase: EXH44_03250.
7. New starting compound: UDP => dUDP. dUDP + Thioredoxin disulfide + H2O <=> Thioredoxin + UDP (R02018, EC 1.17.4.1). Catalysed by ribonucleoside-diphosphate reductase alpha chain: EXH44_03820; ribonucleoside-diphosphate reductase beta chain: EXH44_03825.
8. dUDP => dUTP. ATP + dUDP <=> ADP + dUTP (R02331, EC 2.7.4.6). Catalysed by nucleoside-diphosphate kinase: EXH44_03250.

Reaction sequence 5 (genes listed for only part of it):
1. AMP => IMP. Reaction R00181. No gene is listed for this step.
2. IMP => Inosine. IMP + H2O <=> Inosine + Orthophosphate (R01126, EC 3.1.3.5). Catalysed by 5'-nucleotidase: EXH44_09750; 5'/3'-nucleotidase: surE (EXH44_04820); 5'-nucleotidase / UDP-sugar diphosphatase: EXH44_01180.
3. From the substrate of step 1: AMP => Adenosine. AMP + H2O <=> Adenosine + Orthophosphate (R00183, EC 3.1.3.5). Catalysed by 5'-nucleotidase: EXH44_09750; 5'/3'-nucleotidase: surE; 5'-nucleotidase / UDP-sugar diphosphatase: EXH44_01180.
4. Adenosine => Inosine. Adenosine + H2O <=> Inosine + Ammonia (R01560, EC 3.5.4.4). Catalysed by purine-nucleoside/S-methyl-5'-thioadenosine phosphorylase / adenosine deaminase: pgeF (EXH44_09915).
5. Inosine <=> Hypoxanthine. Inosine + Orthophosphate <=> Hypoxanthine + alpha-D-Ribose 1-phosphate (R01863, EC 2.4.2.1). Catalysed by purine-nucleoside phosphorylase: deoD (EXH44_07530); purine-nucleoside/S-methyl-5'-thioadenosine phosphorylase / adenosine deaminase: pgeF.
6. Hypoxanthine => Xanthine. Reaction R01768 or R01769. No gene is listed for this step.
7. Xanthine => Urate. Reaction R02103 or R02107. No gene is listed for this step.

Reaction sequence 6 (genes listed for only part of it):
1. GMP => Guanosine. GMP + H2O <=> Guanosine + Orthophosphate (R01227, EC 3.1.3.5). Catalysed by 5'-nucleotidase: EXH44_09750; 5'/3'-nucleotidase: surE; 5'-nucleotidase / UDP-sugar diphosphatase: EXH44_01180.
2. Guanosine <=> Guanine. Guanosine + Orthophosphate <=> Guanine + alpha-D-Ribose 1-phosphate (R02147, EC 2.4.2.1). Catalysed by purine-nucleoside phosphorylase: deoD; purine-nucleoside/S-methyl-5'-thioadenosine phosphorylase / adenosine deaminase: pgeF.
3. Guanine => Xanthine. Reaction R01676. No gene is listed for this step.
4. Xanthine => Urate. Reaction R02103 or R02107. No gene is listed for this step.

Further reactions:
* D-Ribose 5-phosphate => 5-Phospho-alpha-D-ribose 1-diphosphate. ATP + D-Ribose 5-phosphate <=> AMP + 5-Phospho-alpha-D-ribose 1-diphosphate (R01049, EC 2.7.6.1). Catalysed by ribose-phosphate pyrophosphokinase: EXH44_01200.
* 1-(5'-Phosphoribosyl)-5-amino-4-imidazolecarboxamide <=> 5-Amino-4-imidazolecarboxyamide. 1-(5'-Phosphoribosyl)-5-amino-4-imidazolecarboxamide + Diphosphate <=> 5-Amino-4-imidazolecarboxyamide + 5-Phospho-alpha-D-ribose 1-diphosphate (R04378, EC 2.4.2.7). Catalysed by adenine phosphoribosyltransferase: EXH44_01530.
* Hypoxanthine => IMP. IMP + Diphosphate <=> Hypoxanthine + 5-Phospho-alpha-D-ribose 1-diphosphate (R01132, EC 2.4.2.8). Catalysed by hypoxanthine phosphoribosyltransferase: hpt (EXH44_09960).
* Adenine <=> Deoxyadenosine. Deoxyadenosine + Orthophosphate <=> Adenine + 2-Deoxy-D-ribose 1-phosphate (R02557, EC 2.4.2.1). Catalysed by purine-nucleoside phosphorylase: deoD.
* dAMP <=> dADP. ATP + dAMP <=> ADP + dADP (R01547, EC 2.7.4.3). Catalysed by adenylate kinase: EXH44_02840.
* dAMP <=> Deoxyadenosine. dAMP + H2O <=> Deoxyadenosine + Orthophosphate (R02088, EC 3.1.3.5). Catalysed by 5'-nucleotidase: EXH44_09750; 5'/3'-nucleotidase: surE; 5'-nucleotidase / UDP-sugar diphosphatase: EXH44_01180.
* Deoxyinosine <=> Hypoxanthine. Deoxyinosine + Orthophosphate <=> Hypoxanthine + 2-Deoxy-D-ribose 1-phosphate (R02748, EC 2.4.2.1). Catalysed by purine-nucleoside phosphorylase: deoD.
* AMP <=> Adenine. AMP + Diphosphate <=> Adenine + 5-Phospho-alpha-D-ribose 1-diphosphate (R00190, EC 2.4.2.7). Catalysed by adenine phosphoribosyltransferase: EXH44_01530.
* Adenosine <=> Adenine. Adenosine + Orthophosphate <=> Adenine + alpha-D-Ribose 1-phosphate (R01561, EC 2.4.2.1). Catalysed by purine-nucleoside phosphorylase: deoD; purine-nucleoside/S-methyl-5'-thioadenosine phosphorylase / adenosine deaminase: pgeF.
* Xanthine => Xanthosine 5'-phosphate. Xanthosine 5'-phosphate + Diphosphate <=> Xanthine + 5-Phospho-alpha-D-ribose 1-diphosphate (R02142, EC 2.4.2.22, 2.4.2.8). Catalysed by hypoxanthine phosphoribosyltransferase: hpt; xanthine phosphoribosyltransferase: EXH44_08900.
* Xanthosine 5'-phosphate => Xanthosine. Xanthosine 5'-phosphate + H2O <=> Xanthosine + Orthophosphate (R02719, EC 3.1.3.5). Catalysed by 5'-nucleotidase: EXH44_09750; 5'/3'-nucleotidase: surE; 5'-nucleotidase / UDP-sugar diphosphatase: EXH44_01180.
* Xanthosine <=> Xanthine. Xanthosine + Orthophosphate <=> Xanthine + alpha-D-Ribose 1-phosphate (R02297, EC 2.4.2.1). Catalysed by purine-nucleoside phosphorylase: deoD.
* P1,P4-Bis(5'-adenosyl)tetraphosphate => ADP. P1,P4-Bis(5'-adenosyl)tetraphosphate + H2O <=> 2 ADP (R00125, EC 3.6.1.41). Catalysed by bis(5'-nucleosyl)-tetraphosphatase (symmetrical): apaH (EXH44_00645).
* ATP => AMP. ATP + H2O <=> AMP + Diphosphate (R00087, EC 3.6.1.9). Catalysed by nucleoside triphosphate diphosphatase: mazG (EXH44_00510).
* ATP => 3',5'-Cyclic AMP. ATP <=> 3',5'-Cyclic AMP + Diphosphate (R00089, EC 4.6.1.1). Catalysed by adenylate cyclase, class 1: EXH44_07590.
* 3',5'-Cyclic AMP => AMP. 3',5'-Cyclic AMP + H2O <=> AMP (R00191, EC 3.1.4.53). Catalysed by 3',5'-cyclic-AMP phosphodiesterase: cpdA (EXH44_04490).
* ATP => dATP. ATP + Formate <=> dATP + CO2 + H2O (R11634, EC 1.1.98.6). Catalysed by ribonucleoside-triphosphate reductase (formate): nrdD (EXH44_08040).
* Guanine => GMP. GMP + Diphosphate <=> Guanine + 5-Phospho-alpha-D-ribose 1-diphosphate (R01229, EC 2.4.2.22, 2.4.2.8). Catalysed by hypoxanthine phosphoribosyltransferase: hpt; xanthine phosphoribosyltransferase: EXH44_08900.
* dGTP => dGMP. dGTP + H2O <=> dGMP + Diphosphate (R01855, EC 3.6.1.-). Catalysed by XTP/dITP diphosphohydrolase: rdgB (EXH44_01655).
* dGMP <=> Deoxyguanosine. dGMP + H2O <=> Deoxyguanosine + Orthophosphate (R01968, EC 3.1.3.5). Catalysed by 5'-nucleotidase: EXH44_09750; 5'/3'-nucleotidase: surE; 5'-nucleotidase / UDP-sugar diphosphatase: EXH44_01180.
* dGMP <=> dGDP. ATP + dGMP <=> ADP + dGDP (R02090, EC 2.7.4.8). Catalysed by guanylate kinase: EXH44_08905.
* N6-Succino-2-amino-2'-deoxyadenylate => dZMP. N6-Succino-2-amino-2'-deoxyadenylate <=> dZMP + Fumarate (R12851, EC 4.3.2.2). Catalysed by adenylosuccinate lyase: purB, EXH44_01855.
* dZMP => dZDP. dZMP + ATP <=> dZDP + ADP (R12852, EC 2.7.4.8). Catalysed by guanylate kinase: EXH44_08905.
* dZDP => dZTP. dZDP + ATP <=> dZTP + ADP (R12853, EC 2.7.4.6). Catalysed by nucleoside-diphosphate kinase: EXH44_03250.
* Deoxyguanosine <=> Guanine. Deoxyguanosine + Orthophosphate <=> Guanine + 2-Deoxy-D-ribose 1-phosphate (R01969, EC 2.4.2.1). Catalysed by purine-nucleoside phosphorylase: deoD.
* dGTP => Deoxyguanosine. dGTP + H2O <=> Deoxyguanosine + Triphosphate (R01856, EC 3.1.5.1). Catalysed by dGTPase: EXH44_02890.
* GTP => GMP. GTP + H2O <=> GMP + Diphosphate (R00426, EC 3.6.1.9). Catalysed by nucleoside triphosphate diphosphatase: mazG.
* GTP => Guanosine 3'-diphosphate 5'-triphosphate. ATP + GTP <=> AMP + Guanosine 3'-diphosphate 5'-triphosphate (R00429, EC 2.7.6.5). Catalysed by GTP pyrophosphokinase: relA (EXH44_09695); GTP diphosphokinase / guanosine-3',5'-bis(diphosphate) 3'-diphosphatase: spoT (EXH44_04595).
* Guanosine 3'-diphosphate 5'-triphosphate <=> Guanosine 3',5'-bis(diphosphate). Guanosine 3'-diphosphate 5'-triphosphate + H2O <=> Guanosine 3',5'-bis(diphosphate) + Orthophosphate (R03409, EC 3.6.1.11, 3.6.1.40). Catalysed by exopolyphosphatase / guanosine-5'-triphosphate,3'-diphosphate pyrophosphatase: ppx (EXH44_00065), ppx (EXH44_10935).
* Guanosine 3',5'-bis(diphosphate) <=> GDP. Guanosine 3',5'-bis(diphosphate) + H2O <=> GDP + Diphosphate (R00336, EC 3.1.7.2). Catalysed by GTP diphosphokinase / guanosine-3',5'-bis(diphosphate) 3'-diphosphatase: spoT.
* GTP => 3',5'-Cyclic GMP. GTP <=> 3',5'-Cyclic GMP + Diphosphate (R00434, EC 4.6.1.1). Catalysed by adenylate cyclase, class 1: EXH44_07590.
* GTP => dGTP. GTP + Formate <=> dGTP + CO2 + H2O (R11633, EC 1.1.98.6). Catalysed by ribonucleoside-triphosphate reductase (formate): nrdD.
* IDP <=> ITP. ATP + IDP <=> ADP + ITP (R00722, EC 2.7.4.6). Catalysed by nucleoside-diphosphate kinase: EXH44_03250.
* ITP => IMP. ITP + H2O <=> IMP + Diphosphate (R00720, EC 3.6.1.66). Catalysed by XTP/dITP diphosphohydrolase: rdgB; nucleoside triphosphate diphosphatase: mazG.
* ADP-ribose => D-Ribose 5-phosphate. ADP-ribose + H2O <=> AMP + D-Ribose 5-phosphate (R01054, EC 3.6.1.13, 3.6.1.-). Catalysed by ADP-ribose diphosphatase: EXH44_04860; ADP compounds hydrolase: nudE (EXH44_07420).
* XTP => Xanthosine 5'-phosphate. XTP + H2O <=> Xanthosine 5'-phosphate + Diphosphate (R02720, EC 3.6.1.66). Catalysed by XTP/dITP diphosphohydrolase: rdgB.
* dIDP <=> dITP. ATP + dIDP <=> ADP + dITP (R03530, EC 2.7.4.6). Catalysed by nucleoside-diphosphate kinase: EXH44_03250.
* dITP => 2'-Deoxyinosine 5'-phosphate. dITP + H2O <=> 2'-Deoxyinosine 5'-phosphate + Diphosphate (R03531, EC 3.6.1.66). Catalysed by XTP/dITP diphosphohydrolase: rdgB.
* 2',3'-Cyclic AMP => 3'-AMP. 2',3'-Cyclic AMP + H2O <=> 3'-AMP (R03537, EC 3.1.4.16). Catalysed by 2',3'-cyclic-nucleotide 2'-phosphodiesterase / 3'-nucleotidase: EXH44_01340, EXH44_05625.
* 3'-AMP => Adenosine. 3'-AMP + H2O <=> Adenosine + Orthophosphate (R01562, EC 3.1.3.6). Catalysed by 2',3'-cyclic-nucleotide 2'-phosphodiesterase / 3'-nucleotidase: EXH44_01340, EXH44_05625; 5'/3'-nucleotidase: surE.
* 2',3'-Cyclic GMP => Guanosine 3'-phosphate. 2',3'-Cyclic GMP + H2O <=> Guanosine 3'-phosphate (R05135, EC 3.1.4.16). Catalysed by 2',3'-cyclic-nucleotide 2'-phosphodiesterase / 3'-nucleotidase: EXH44_01340, EXH44_05625.
* Guanosine 3'-phosphate => Guanosine. Guanosine 3'-phosphate + H2O <=> Guanosine + Orthophosphate (R02148, EC 3.1.3.6). Catalysed by 2',3'-cyclic-nucleotide 2'-phosphodiesterase / 3'-nucleotidase: EXH44_01340, EXH44_05625; 5'/3'-nucleotidase: surE.

Name of this pathway: Purine metabolism - Actinobacillus indolicus
KEGG pathway aio00230
Class: Metabolism > Nucleotide metabolism

Modules complete in this genome:
* De novo purine biosynthesis, PRPP + glutamine => IMP (M00048)
* Adenine ribonucleotide biosynthesis, IMP => ADP,ATP (M00049)
* Guanine ribonucleotide biosynthesis, IMP => GDP,GTP (M00050)
* Deoxyribonucleotide biosynthesis, ADP/GDP/CDP/UDP => dATP/dGTP/dCTP/dUTP (M00053)
* PRPP biosynthesis, ribose-5P => PRPP (M00005)
